Folate biosynthesis - Gossypium hirsutum (upland cotton)
KEGG pathway ghi00790
Organism: Gossypium hirsutum (upland cotton) (Eukaryotes > Plants > Eudicots > Mallow family)
Projected from a reference pathway through KEGG orthologs, so not all of it need apply to this organism.
Class: Metabolism > Metabolism of cofactors and vitamins

## Tetrahydrofolate biosynthesis, GTP => THF (module M00126, complete in this genome)
Step 1: GTP => Formamidopyrimidine nucleoside triphosphate. GTP + H2O <=> Formamidopyrimidine nucleoside triphosphate (R00428, EC 3.5.4.16). Catalysed by GTP cyclohydrolase IA: 107954960, 107955397.
Step 2: Formamidopyrimidine nucleoside triphosphate => 2,5-Diaminopyrimidine nucleoside triphosphate. Formamidopyrimidine nucleoside triphosphate + H2O <=> 2,5-Diaminopyrimidine nucleoside triphosphate + Formate (R05046, EC 3.5.4.16). Catalysed by GTP cyclohydrolase IA: 107954960, 107955397.
Step 3: 2,5-Diaminopyrimidine nucleoside triphosphate <=> 2,5-Diamino-6-(5'-triphosphoryl-3',4'-trihydroxy-2'-oxopentyl)-amino-4-oxopyrimidine (R05048, EC 3.5.4.16). Catalysed by GTP cyclohydrolase IA: 107954960, 107955397.
Step 4: 2,5-Diamino-6-(5'-triphosphoryl-3',4'-trihydroxy-2'-oxopentyl)-amino-4-oxopyrimidine => 7,8-Dihydroneopterin 3'-triphosphate. 7,8-Dihydroneopterin 3'-triphosphate + H2O <=> 2,5-Diamino-6-(5'-triphosphoryl-3',4'-trihydroxy-2'-oxopentyl)-amino-4-oxopyrimidine (R04639, EC 3.5.4.16). Catalysed by GTP cyclohydrolase IA: 107954960, 107955397.
Step 5: 7,8-Dihydroneopterin 3'-triphosphate => Dihydroneopterin phosphate. Reaction R04638. No gene is listed for this step.
Step 6: Dihydroneopterin phosphate => 7,8-Dihydroneopterin. Reaction R04621. No gene is listed for this step.
- Alternative to steps 5-6: 7,8-Dihydroneopterin 3'-triphosphate => 7,8-Dihydroneopterin. 7,8-Dihydroneopterin 3'-triphosphate + 3 H2O <=> 7,8-Dihydroneopterin + 3 Orthophosphate (R04620, EC 3.1.3.1). Catalysed by alkaline phosphatase D: 107916826, 107920892.
Step 7: 7,8-Dihydroneopterin => 6-(Hydroxymethyl)-7,8-dihydropterin. 7,8-Dihydroneopterin <=> Glycolaldehyde + 6-(Hydroxymethyl)-7,8-dihydropterin (R03504, EC 4.1.2.25). Catalysed by 7,8-dihydroneopterin aldolase/epimerase/oxygenase: 107898920, 107918176, 107921273, 107949127.
Step 8: 6-(Hydroxymethyl)-7,8-dihydropterin => 6-Hydroxymethyl-7,8-dihydropterin diphosphate. ATP + 6-(Hydroxymethyl)-7,8-dihydropterin <=> AMP + 6-Hydroxymethyl-7,8-dihydropterin diphosphate (R03503, EC 2.7.6.3). Catalysed by 2-amino-4-hydroxy-6-hydroxymethyldihydropteridine diphosphokinase / dihydropteroate synthase: 107934766, 107946363.
Step 9: From the product of step 7: 6-(Hydroxymethyl)-7,8-dihydropterin => Dihydropteroate. 6-(Hydroxymethyl)-7,8-dihydropterin + 4-Aminobenzoate <=> Dihydropteroate + H2O (R03066, EC 2.5.1.15). Catalysed by 2-amino-4-hydroxy-6-hydroxymethyldihydropteridine diphosphokinase / dihydropteroate synthase: 107934766, 107946363.
Step 10: From the product of step 8: 6-Hydroxymethyl-7,8-dihydropterin diphosphate => Dihydropteroate. 6-Hydroxymethyl-7,8-dihydropterin diphosphate + 4-Aminobenzoate <=> Diphosphate + Dihydropteroate (R03067, EC 2.5.1.15). Catalysed by 2-amino-4-hydroxy-6-hydroxymethyldihydropteridine diphosphokinase / dihydropteroate synthase: 107934766, 107946363.
Step 11: Dihydropteroate => Dihydrofolate. ATP + Dihydropteroate + L-Glutamate <=> ADP + Orthophosphate + Dihydrofolate (R02237, EC 6.3.2.12, 6.3.2.17). Catalysed by folylpolyglutamate synthase: 107900458, 107900459, 107962034; dihydrofolate synthase: 107942305, 107947263, 121224364.
Step 12: Dihydrofolate <=> Tetrahydrofolate. Tetrahydrofolate + NAD+ <=> Dihydrofolate + NADH + H+ (R00936, EC 1.5.1.3). Catalysed by dihydrofolate reductase / thymidylate synthase: 107905452, 107908795, 107927990, 107928896, 107937003, 107960692. Alternatively: Tetrahydrofolate + NADP+ <=> Dihydrofolate + NADPH + H+ (R00939, EC 1.5.1.3). Catalysed by dihydrofolate reductase / thymidylate synthase: 107905452, 107908795, 107927990, 107928896, 107937003, 107960692.

## Molybdenum cofactor biosynthesis, GTP => molybdenum cofactor (module M00880, complete in this genome)
Step 1: GTP => (8S)-3',8-Cyclo-7,8-dihydroguanosine 5'-triphosphate. GTP + S-Adenosyl-L-methionine + Reduced acceptor <=> (8S)-3',8-Cyclo-7,8-dihydroguanosine 5'-triphosphate + 5'-Deoxyadenosine + L-Methionine + Acceptor (R09394, EC 4.1.99.22). Catalysed by GTP 3',8-cyclase: 107949066, 121220133.
Step 2: (8S)-3',8-Cyclo-7,8-dihydroguanosine 5'-triphosphate => Precursor Z. (8S)-3',8-Cyclo-7,8-dihydroguanosine 5'-triphosphate + H2O <=> Precursor Z + Diphosphate (R11372, EC 4.6.1.17). Catalysed by cyclic pyranopterin monophosphate synthase: 107909804, 107920985, 107924789.
Step 3: Precursor Z => Molybdopterin. Precursor Z + 2 Thiocarboxy-[sulfur-carrier protein] <=> Molybdopterin + 2 Sulfur-carrier protein (R09395, EC 2.8.1.12). Catalysed by molybdopterin synthase catalytic subunit: 107949069, 121204579.
Step 4: Molybdopterin => Adenylated molybdopterin. ATP + Molybdopterin <=> Diphosphate + Adenylated molybdopterin (R09726, EC 2.7.7.75). Catalysed by gephyrin: 107959247, 121203642.
Step 5: Adenylated molybdopterin => Molybdoenzyme molybdenum cofactor. Adenylated molybdopterin + Molybdate <=> Molybdoenzyme molybdenum cofactor + AMP + H2O (R09735, EC 2.10.1.1). Catalysed by gephyrin: 107959247, 121203642.

## Further reactions
- GTP => 2,5-Diamino-6-(5-phospho-D-ribosylamino)pyrimidin-4(3H)-one. GTP + 4 H2O <=> Formate + 2,5-Diamino-6-(5-phospho-D-ribosylamino)pyrimidin-4(3H)-one + 2 Orthophosphate (R00425, EC 3.5.4.25). Catalysed by 3,4-dihydroxy 2-butanone 4-phosphate synthase / GTP cyclohydrolase II: 107887532, 107898789, 107908940, 107949144, 107950290, 121221463.
- 7,8-Dihydroneopterin => 7,8-Dihydroxanthopterin. 7,8-Dihydroneopterin + Oxygen <=> 7,8-Dihydroxanthopterin + Formate + Glycolaldehyde (R11037, EC 1.13.11.81). Catalysed by 7,8-dihydroneopterin aldolase/epimerase/oxygenase: 107898920, 107918176, 107921273, 107949127.
- 7,8-Dihydroneopterin <=> 7,8-Dihydromonapterin (R11073, EC 5.1.99.8). Catalysed by 7,8-dihydroneopterin aldolase/epimerase/oxygenase: 107898920, 107918176, 107921273, 107949127.
- Dihydrofolate <=> Folate. Dihydrofolate + NAD+ <=> Folate + NADH + H+ (R02235, EC 1.5.1.3). Catalysed by dihydrofolate reductase / thymidylate synthase: 107905452, 107908795, 107927990, 107928896, 107937003, 107960692.
- Folate => Tetrahydrofolate. Tetrahydrofolate + 2 NAD+ <=> Folate + 2 NADH + 2 H+ (R00937, EC 1.5.1.3). Catalysed by dihydrofolate reductase / thymidylate synthase: 107905452, 107908795, 107927990, 107928896, 107937003, 107960692.
- Tetrahydrofolate <=> THF-L-glutamate. ATP + Tetrahydrofolate + L-Glutamate <=> ADP + Orthophosphate + THF-L-glutamate (R00942, EC 6.3.2.17). Catalysed by folylpolyglutamate synthase: 107900458, 107900459, 107962034.
- Folate => Tetrahydrofolate. Tetrahydrofolate + 2 NADP+ <=> Folate + 2 NADPH + 2 H+ (R00940, EC 1.5.1.3). Catalysed by dihydrofolate reductase / thymidylate synthase: 107905452, 107908795, 107927990, 107928896, 107937003, 107960692.
- Dihydrofolate <=> Folate. Dihydrofolate + NADP+ <=> Folate + NADPH + H+ (R02236, EC 1.5.1.3). Catalysed by dihydrofolate reductase / thymidylate synthase: 107905452, 107908795, 107927990, 107928896, 107937003, 107960692.
- 6-Pyruvoyltetrahydropterin => 6-Lactoyl-5,6,7,8-tetrahydropterin. 6-Lactoyl-5,6,7,8-tetrahydropterin + NADP+ <=> 6-Pyruvoyltetrahydropterin + NADPH + H+ (R04285, EC 1.1.1.184). Catalysed by carbonyl reductase 1: 107888022, 107896776, 107912060, 107914599, 107950819, 121223636.
- 4a-Hydroxytetrahydrobiopterin => Dihydrobiopterin. 4a-Hydroxytetrahydrobiopterin <=> Dihydrobiopterin + H2O (R04734, EC 4.2.1.96). Catalysed by 4a-hydroxytetrahydrobiopterin dehydratase: 107901837, 107937988, 107953604, 107961808.
- Sepiapterin => 7,8-Dihydrobiopterin. 7,8-Dihydrobiopterin + NADP+ <=> Sepiapterin + NADPH + H+ (R02975, EC 1.1.1.184). Catalysed by carbonyl reductase 1: 107888022, 107896776, 107912060, 107914599, 107950819, 121223636.
- Molybdoenzyme molybdenum cofactor => Thio-molybdenum cofactor. Molybdoenzyme molybdenum cofactor + L-Cysteine + Reduced acceptor + H+ <=> Thio-molybdenum cofactor + L-Alanine + H2O + Acceptor (R11583, EC 2.8.1.9). Catalysed by molybdenum cofactor sulfurtransferase: 107932693, 107936180.
- Chorismate => 4-Amino-4-deoxychorismate. Chorismate + L-Glutamine <=> 4-Amino-4-deoxychorismate + L-Glutamate (R01716, EC 2.6.1.85). Catalysed by para-aminobenzoate synthetase: 121207735, 121222542.
- 4-Amino-4-deoxychorismate => 4-Aminobenzoate. 4-Amino-4-deoxychorismate <=> 4-Aminobenzoate + Pyruvate (R05553, EC 4.1.3.38). Catalysed by 4-amino-4-deoxychorismate lyase: 107901554, 107943955, 107963323.
- THF-polyglutamate <=> THF-polyglutamate. ATP + THF-polyglutamate(n) + L-Glutamate <=> ADP + Orthophosphate + THF-polyglutamate(n+1) (R04241, EC 6.3.2.17). Catalysed by folylpolyglutamate synthase: 107900458, 107900459, 107962034.
- THF-polyglutamate => Tetrahydrofolate. THF-polyglutamate + (n-1) H2O <=> Tetrahydrofolate + (n-1) L-Glutamate (R04242, EC 3.4.19.9). Catalysed by gamma-glutamyl hydrolase: 107917114, 107918036, 107934690.

## Modules complete in this genome
- Tetrahydrofolate biosynthesis, GTP => THF (M00126)
- Molybdenum cofactor biosynthesis, GTP => molybdenum cofactor (M00880)
